# Thiamine metabolism - Anopheles maculipalpis
KEGG pathway amap00730
Organism: Anopheles maculipalpis (Eukaryotes > Animals > Insects > Diptera)
Genes are placed on KEGG's reference pathway by orthology. The organism may not use every step.
Only part of this genome's gene assignments is listed here.
Class: Metabolism > Metabolism of cofactors and vitamins

[Reactions]
Thiamin monophosphate => Thiamine. Thiamin monophosphate + H2O <=> Thiamine + Orthophosphate (R02135, EC 3.1.3.1, 3.1.3.2). Catalysed by alkaline phosphatase: 126556032, 126556059, 126556068, 126556070, 126557631, 126559799, 126561930, 126562025, 126567455, 126568714; low molecular weight phosphotyrosine protein phosphatase: 126559280, 126560470.
Thiamine => Thiamin diphosphate. ATP + Thiamine <=> AMP + Thiamin diphosphate (R00619, EC 2.7.6.2). Catalysed by thiamine pyrophosphokinase: 126558730.
Thiamin diphosphate => Thiamin monophosphate. Thiamin diphosphate + H2O <=> Thiamin monophosphate + Orthophosphate (R00615, EC 3.6.1.15). Catalysed by nucleoside-triphosphatase: 126560917.
Thiamin diphosphate => Thiamin triphosphate. Thiamin diphosphate + ADP <=> Thiamin triphosphate + AMP (R11319, EC 2.7.4.3). Catalysed by adenylate kinase: Ak2 (126562904), Ak1 (126565291).
[Enzyme]-cysteine + L-Cysteine => [Enzyme]-S-sulfanylcysteine. [Enzyme]-cysteine + L-Cysteine <=> [Enzyme]-S-sulfanylcysteine + L-Alanine (R07460, EC 2.8.1.7). Catalysed by cysteine desulfurase: Nfs1 (126564695).
